DLX4: predicted functional interactions
Reactome functional interaction network. Organism: Homo sapiens.

- DLX4 has a predicted functional interaction (classifier score) with HOXB5 (0.90), HOXB6 (0.90), ZHX1 (0.89).